Citric acid cycle in Anaerotignum lactatifermentans DSM 14214
Subsystem of AGORA2 Anaerotignum lactatifermentans DSM 14214, a genome-scale metabolic model of Anaerotignum lactatifermentans DSM 14214, version 2.01. It holds 10 reactions and 10 genes.

- Citrate <-> cis-Aconitate + H2O in the cytosol. aconitase (half-reaction A, Citrate hydro-lyase) (EC 4.2.1.3), encoded by unknown gene and BUB35_RS16745.
- cis-Aconitate + H2O <-> Isocitrate in the cytosol. aconitase (half-reaction B, Isocitrate hydro-lyase) (EC 4.2.1.3), encoded by BUB35_RS16745 and unknown gene.
- Isocitrate + NAD+ <-> 2-Oxoglutarate + CO2 + NADH in the cytosol. isocitrate dehydrogenase NAD (EC 1.1.1.41), encoded by BUB35_RS16740.
- Isocitrate + NADP+ -> 2-Oxoglutarate + CO2 + NADPH in the cytosol. Isocitrate Dehydrogenase (NADP) (EC 1.1.1.42), no gene assigned.
- 2-Demethylmenaquinol 8 + Fumarate -> 2-Demethylmenaquinone 8 + Succinate in the cytosol. fumarate reductase (EC 1.3.99.1), no gene assigned.
- ATP + CoA + Succinate <-> ADP + phosphate + Succinyl-CoA in the cytosol. succinyl-CoA synthetase (ADP-forming) (EC 6.2.1.5), no gene assigned.
- CO2 + Reduced ferredoxin + Succinyl-CoA -> 2-Oxoglutarate + CoA + Oxidized ferredoxin + H+ in the cytosol. 2-oxoglutarate synthase (irreversible), encoded by (BUB35_RS10235 or BUB35_RS15660) or (BUB35_RS10225 or BUB35_RS15650) or (BUB35_RS10230 or BUB35_RS15655) or BUB35_RS15665.
- Fumarate + Ubiquinol-8 -> Ubiquinone-8 + Succinate in the cytosol. fumarate reductase (EC 1.3.99.1), no gene assigned.
- Fumarate + H2O <-> L-malate in the cytosol. Fumarase (EC 4.2.1.2), encoded by BUB35_RS03925.
- ATP + Bicarbonate + Pyruvate -> ADP + H+ + Oxaloacetate + phosphate in the cytosol. pyruvate carboxylase (EC 6.4.1.1), no gene assigned.

Genes: BUB35_RS16745, BUB35_RS03925, BUB35_RS16740, BUB35_RS10235, BUB35_RS15660, BUB35_RS10225, BUB35_RS15650, BUB35_RS10230, BUB35_RS15655, BUB35_RS15665